Receptor: plrdgb
Organism: Danio rerio

Ligands in cell-cell communication lists:
1. ccl38.1: listed by ConnectomeDB2025; inferred from the human pair; PMID 21481794